Protein homeostasis > ubiquitin-proteasome system > ubiquitin-fold protein deconjugation > RUB deconjugation > COP9 signalosome complex > component CSN5
Acer truncatum, MapMan bin assignment (PLAZA 5.0)

Identifier: 19.2.3.3.1.5
Parent bin: Protein homeostasis > ubiquitin-proteasome system > ubiquitin-fold protein deconjugation > RUB deconjugation > COP9 signalosome complex

Genes assigned to this bin (1):
- Atru.chr7.2634
